# Glycerophospholipid metabolism - Acidovorax radicis
KEGG pathway arad00564
Organism: Acidovorax radicis (Prokaryotes > Bacteria > Betaproteobacteria > Acidovorax)
Genes are placed on KEGG's reference pathway by orthology. The organism may not use every step.
Class: Metabolism > Lipid metabolism

[Phosphatidylethanolamine (PE) biosynthesis, PA => PS => PE (module M00093, complete in this genome)]
1) Phosphatidate => CDP-diacylglycerol. CTP + Phosphatidate <=> Diphosphate + CDP-diacylglycerol (R01799, EC 2.7.7.41). Catalysed by phosphatidate cytidylyltransferase: KI609_08780, KI609_18830.
2) CDP-diacylglycerol => Phosphatidylserine. CDP-diacylglycerol + L-Serine <=> CMP + Phosphatidylserine (R01800, EC 2.7.8.8). Catalysed by CDP-diacylglycerol---serine O-phosphatidyltransferase: pssA (KI609_00650), pssA (KI609_14085).
3) Phosphatidylserine => Phosphatidylethanolamine. Phosphatidylserine <=> Phosphatidylethanolamine + CO2 (R02055, EC 4.1.1.65). Catalysed by phosphatidylserine decarboxylase: psd (KI609_10920).

[Further reactions]
* 1,2-Diacyl-sn-glycerol => Phosphatidate. ATP + 1,2-Diacyl-sn-glycerol <=> ADP + Phosphatidate (R02240, EC 2.7.1.107). Catalysed by diacylglycerol kinase (ATP): KI609_14125.
* Phosphatidylcholine => Choline phosphate + 1,2-Diacyl-sn-glycerol. Phosphatidylcholine + H2O <=> 1,2-Diacyl-sn-glycerol + Choline phosphate (R01312, EC 3.1.4.3). Catalysed by phospholipase C: KI609_05930.
* Phosphatidylcholine => 1-Acyl-sn-glycero-3-phosphocholine. Phosphatidylcholine + H2O <=> 1-Acyl-sn-glycero-3-phosphocholine + Fatty acid (R01315, EC 3.1.1.4). Catalysed by phospholipase A1/A2: KI609_20270.
* Phosphatidylcholine => 2-Acyl-sn-glycero-3-phosphocholine. Phosphatidylcholine + H2O <=> 2-Acyl-sn-glycero-3-phosphocholine + Fatty acid (R01316, EC 3.1.1.32). Catalysed by phospholipase A1/A2: KI609_20270.
* sn-Glycero-3-phosphocholine => sn-Glycerol 3-phosphate + Choline. sn-Glycero-3-phosphocholine + H2O <=> Choline + sn-Glycerol 3-phosphate (R01030, EC 3.1.4.46). Catalysed by glycerophosphoryl diester phosphodiesterase: KI609_07770, ugpQ (KI609_18215), KI609_21805, KI609_22705.
* sn-Glycerol 3-phosphate <=> Glycerone phosphate. sn-Glycerol 3-phosphate + NAD+ <=> Glycerone phosphate + NADH + H+ (R00842, EC 1.1.1.94). Catalysed by glycerol-3-phosphate dehydrogenase (NAD(P)+): KI609_05200.
* 1-Acyl-sn-glycerol 3-phosphate => Phosphatidate. Phosphatidate + CoA <=> 1-Acyl-sn-glycerol 3-phosphate + Acyl-CoA (R02241, EC 2.3.1.51). Catalysed by 1-acyl-sn-glycerol-3-phosphate acyltransferase: KI609_03250, KI609_04635.
* sn-Glycerol 3-phosphate <=> Glycerone phosphate. sn-Glycerol 3-phosphate + NADP+ <=> Glycerone phosphate + NADPH + H+ (R00844, EC 1.1.1.94). Catalysed by glycerol-3-phosphate dehydrogenase (NAD(P)+): KI609_05200.
* sn-Glycerol 3-phosphate <=> Glycerone phosphate. sn-Glycerol 3-phosphate + FAD <=> Glycerone phosphate + FADH2 (R00848, EC 1.1.5.3). Catalysed by glycerol-3-phosphate dehydrogenase: KI609_20545.
* sn-Glycerol 3-phosphate => 1-Acyl-sn-glycerol 3-phosphate. Acyl phosphate + sn-Glycerol 3-phosphate <=> 1-Acyl-sn-glycerol 3-phosphate + Orthophosphate (R12241, EC 2.3.1.275). Catalysed by acyl phosphate:glycerol-3-phosphate acyltransferase: plsY (KI609_10325).
* Phosphatidylserine => 2-Acyl-sn-glycero-3-phosphoserine. Phosphatidylserine + H2O <=> 2-Acyl-sn-glycero-3-phosphoserine + Fatty acid (R04034, EC 3.1.1.32). Catalysed by phospholipase A1/A2: KI609_20270.
* Phosphatidylethanolamine => Ethanolamine phosphate + 1,2-Diacyl-sn-glycerol. Phosphatidylethanolamine + H2O <=> 1,2-Diacyl-sn-glycerol + Ethanolamine phosphate (R02052, EC 3.1.4.3). Catalysed by phospholipase C: KI609_05930.
* Phosphatidylethanolamine => 1-Acyl-sn-glycero-3-phosphoethanolamine. Phosphatidylethanolamine + H2O <=> 1-Acyl-sn-glycero-3-phosphoethanolamine + Fatty acid (R02053, EC 3.1.1.4). Catalysed by phospholipase A1/A2: KI609_20270.
* sn-Glycero-3-phosphoethanolamine => Ethanolamine + sn-Glycerol 3-phosphate. sn-Glycero-3-phosphoethanolamine + H2O <=> Ethanolamine + sn-Glycerol 3-phosphate (R01470, EC 3.1.4.46). Catalysed by glycerophosphoryl diester phosphodiesterase: KI609_07770, ugpQ, KI609_21805, KI609_22705.
* Phosphatidylethanolamine => 2-Acyl-sn-glycero-3-phosphoethanolamine. Phosphatidylethanolamine + H2O <=> 2-Acyl-sn-glycero-3-phosphoethanolamine + Fatty acid (R02054, EC 3.1.1.32). Catalysed by phospholipase A1/A2: KI609_20270.
* CDP-diacylglycerol => Phosphatidylglycerophosphate. CDP-diacylglycerol + sn-Glycerol 3-phosphate <=> CMP + Phosphatidylglycerophosphate (R01801, EC 2.7.8.5). Catalysed by CDP-diacylglycerol---glycerol-3-phosphate 3-phosphatidyltransferase: pgsA (KI609_14575).
* Phosphatidylglycerophosphate => Phosphatidylglycerol. Phosphatidylglycerophosphate + H2O <=> Phosphatidylglycerol + Orthophosphate (R02029, EC 3.1.3.27). Catalysed by phosphatidylglycerophosphatase A: KI609_20855.
* Phosphatidylglycerol => 1,2-Diacyl-sn-glycerol + 1,2-Diacyl-sn-glycerol. Phosphatidylglycerol + H2O <=> 1,2-Diacyl-sn-glycerol + sn-Glycerol 3-phosphate (R02027, EC 3.1.4.3). Catalysed by phospholipase C: KI609_05930.
* Phosphatidylglycerol => Cardiolipin. 2 Phosphatidylglycerol <=> Cardiolipin + Glycerol (R07390, EC 2.7.8.-). Catalysed by cardiolipin synthase A/B: clsB (KI609_03725), KI609_04755, KI609_15785, clsB (KI609_18100).
* Phosphatidylglycerol => Cardiolipin. Phosphatidylglycerol + Phosphatidylethanolamine <=> Cardiolipin + Ethanolamine (R11062, EC 2.7.8.-). Catalysed by cardiolipin synthase C: KI609_07565.

[Modules complete in this genome]
* Phosphatidylethanolamine (PE) biosynthesis, PA => PS => PE (M00093)
